Vitamin B6 metabolism - Alteromonas australica H 17
KEGG pathway aal00750
Organism: Alteromonas australica H 17 (Prokaryotes > Bacteria > other Gammaproteobacteria > Alteromonas)
The steps and any description are KEGG's general ones. This genome's genes are matched to them by orthology.
Class: Metabolism > Metabolism of cofactors and vitamins

Pyridoxal phosphate biosynthesis, erythrose-4P => pyridoxal-P (module M00124, complete in this genome)
Step 1: D-Erythrose 4-phosphate <=> 4-Phospho-D-erythronate. D-Erythrose 4-phosphate + NAD+ + H2O <=> 4-Phospho-D-erythronate + NADH + H+ (R01825, EC 1.2.1.72). Catalysed by D-erythrose 4-phosphate dehydrogenase: gapA (EP13_04060).
Step 2: 4-Phospho-D-erythronate <=> 2-Oxo-3-hydroxy-4-phosphobutanoate. 4-Phospho-D-erythronate + NAD+ <=> 2-Oxo-3-hydroxy-4-phosphobutanoate + NADH + H+ (R04210, EC 1.1.1.290). Catalysed by erythronate-4-phosphate dehydrogenase: EP13_11990.
Step 3: 2-Oxo-3-hydroxy-4-phosphobutanoate <=> O-Phospho-4-hydroxy-L-threonine. O-Phospho-4-hydroxy-L-threonine + 2-Oxoglutarate <=> 2-Oxo-3-hydroxy-4-phosphobutanoate + L-Glutamate (R05085, EC 2.6.1.52). Catalysed by phosphoserine aminotransferase: EP13_10535.
Step 4: O-Phospho-4-hydroxy-L-threonine => 2-Amino-3-oxo-4-phosphonooxybutyrate. O-Phospho-4-hydroxy-L-threonine + NAD+ <=> 2-Amino-3-oxo-4-phosphonooxybutyrate + NADH + H+ (R05681, EC 1.1.1.262). Catalysed by 4-hydroxythreonine-4-phosphate dehydrogenase: EP13_03640.
Step 5: 2-Amino-3-oxo-4-phosphonooxybutyrate => 3-Amino-2-oxopropyl phosphate. 2-Amino-3-oxo-4-phosphonooxybutyrate <=> 3-Amino-2-oxopropyl phosphate + CO2 (R07406, EC 1.1.1.262). Catalysed by 4-hydroxythreonine-4-phosphate dehydrogenase: EP13_03640.
Step 6: 3-Amino-2-oxopropyl phosphate => Pyridoxine phosphate. 3-Amino-2-oxopropyl phosphate + 1-Deoxy-D-xylulose 5-phosphate <=> Pyridoxine phosphate + Orthophosphate + 2 H2O (R05838, EC 2.6.99.2). Catalysed by pyridoxine 5-phosphate synthase: EP13_03690.
Step 7: Pyridoxine phosphate => Pyridoxal phosphate. Pyridoxine phosphate + Oxygen <=> Hydrogen peroxide + Pyridoxal phosphate (R00278, EC 1.4.3.5). Catalysed by pyridoxamine 5'-phosphate oxidase: EP13_11080, EP13_12615.

Further reactions
- O-Phospho-4-hydroxy-L-threonine => 4-Hydroxy-L-threonine. O-Phospho-4-hydroxy-L-threonine + H2O <=> 4-Hydroxy-L-threonine + Orthophosphate (R05086, EC 4.2.3.1). Catalysed by threonine synthase: EP13_14750.
- Pyridoxine <=> Pyridoxal. Pyridoxine + Oxygen <=> Pyridoxal + Hydrogen peroxide (R01711, EC 1.4.3.5). Catalysed by pyridoxamine 5'-phosphate oxidase: EP13_11080, EP13_12615.
- Pyridoxamine phosphate => Pyridoxal phosphate. Pyridoxamine phosphate + H2O + Oxygen <=> Pyridoxal phosphate + Ammonia + Hydrogen peroxide (R00277, EC 1.4.3.5). Catalysed by pyridoxamine 5'-phosphate oxidase: EP13_11080, EP13_12615.
- Pyridoxamine <=> Pyridoxal. Pyridoxamine + H2O + Oxygen <=> Pyridoxal + Ammonia + Hydrogen peroxide (R01710, EC 1.4.3.5). Catalysed by pyridoxamine 5'-phosphate oxidase: EP13_11080, EP13_12615.

Modules complete in this genome
- Pyridoxal phosphate biosynthesis, erythrose-4P => pyridoxal-P (M00124)
